Organism: Paracidovorax avenae ATCC 19860. Proteins placed by automatic annotation (unreviewed entries).

Sub-pathway: acetoacetate and fumarate from L-phenylalanine
Step 1 of 6: phenylalanine 4-monooxygenase (EC 1.14.16.1). Genes: Acav_4063 (F0Q4C3)
  (6R)-L-erythro-5,6,7,8-tetrahydrobiopterin + L-phenylalanine + O2 = (4aS,6R)-4a-hydroxy-L-erythro-5,6,7,8-tetrahydrobiopterin + L-tyrosine [RHEA:20273]

Not placed at a step:
Other members. Genes: Acav_0313 (F0Q3J4)

Pathway: L-phenylalanine degradation (amino-acid degradation) in Paracidovorax avenae ATCC 19860.
